Rickettsia rickettsii Cache Creek

Carbohydrate-active enzymes of this genome, by CAZy family (locus or protein name [GenBank protein]).
Taxonomy ID: 783
Lineage: cellular organisms; Bacteria; Pseudomonadati; Pseudomonadota; Alphaproteobacteria; Rickettsiales; Rickettsiaceae; Rickettsieae; Rickettsia; spotted fever group
Glycoside Hydrolases (GH) in 3 proteins; GlycosylTransferases (GT) in 18 proteins; Carbohydrate Esterases (CE) in 1 proteins; Auxiliary Activitys (AA) in 1 proteins

GH3 (1): AADH40_00930 (NagZ) [XIU00917.1]
GH23 (1): AADH40_05365 [XIU00440.1]
GHnc (1): AADH40_06620 [XIU00649.1]
GT2 (3): AADH40_05785 [XIU00509.1]; AADH40_00275 (fragment) [XIU00812.1]; AADH40_03930 [XIU00199.1]
GT2+GT2 (1): AADH40_04875 [XIU00355.1]
GT4 (7): AADH40_05525 [XIU00465.1]; AADH40_01315 (fragment) [XIU00983.1]; AADH40_03085 (fragment) [XIU01275.1]; AADH40_05450 (fragment) [XIU01440.1]; AADH40_02485 (fragment) [XIU01172.1]; AADH40_02780 (fragment) [XIU01221.1]; AADH40_04895 [XIU00359.1]
GT10 (1): AADH40_00780 (fragment) [XIU00892.1]
GT19 (1): AADH40_04725 (LpxB) [XIU00331.1]
GT28 (1): AADH40_05445 (MurG) [XIU00454.1]
GT30 (1): AADH40_03030 (WaaA) [XIU01266.1]
GT51 (1): AADH40_01675 [XIU01042.1]
GT119 (2): AADH40_04395 (RodA) [XIU00276.1]; AADH40_05440 (FtsW) [XIU00453.1]
CE11 (1): AADH40_04195 (LpxC) [XIU01420.1]
AA10 (1): AADH40_00260 (fragment) [XIU01371.1]